AMP biosynthesis via salvage pathway in Tsukamurella spumae

Class: Purine metabolism. Proteins placed by automatic annotation (unreviewed entries).

Sub-pathway: AMP from ADP
Step 1 of 1: adenylate kinase (EC 2.7.4.3). Genes: adk (HF999_18770, A0A846X4I2)
  AMP + ATP = 2 ADP [RHEA:12973]

Sub-pathway: AMP from adenine
Step 1 of 1: adenine phosphoribosyltransferase (EC 2.4.2.7). Genes: apt (HF999_00290, A0A846WXT0)
  AMP + diphosphate = 5-phospho-alpha-D-ribose 1-diphosphate + adenine [RHEA:16609]
